Type VI secretion system in Limnobaculum parvum HYN0051

Genome GCF_003096015.2 (Gammaproteobacteria); 12 of 25 orthologous groups present.

- TssA, Type VI secretion system cap component TssA/VasJ/EvfE, contains ImpA_N domain (COG3515): HYN51_RS06790 (WP_108899329.1, 422 aa), HYN51_RS06860 (WP_108899342.1, 526 aa), HYN51_RS10415 (WP_108899963.1, 526 aa)
- TssB, Type VI secretion system sheath component TssB/VipA/Hcp2 (COG3516): HYN51_RS06710 (WP_108899313.1, 170 aa)
- TssC, Type VI secretion system sheath component TssC/VipB (COG3517): HYN51_RS06715 (WP_108899314.1, 512 aa)
- TssE, Type VI secretion system baseplate component TssE (COG3518): HYN51_RS06815 (WP_108899333.1, 137 aa)
- TssF, Type VI secretion system baseplate component TssF/VasA (COG3519): HYN51_RS06800 (WP_108899331.1, 588 aa), HYN51_RS06865 (WP_108899343.1, 588 aa)
- TssG, Type VI secretion system baseplate component TssG (COG3520): HYN51_RS06805 (WP_230513969.1, 324 aa)
- TssI, Type VI secretion system spike component VgrG/TssI (COG3501): HYN51_RS02920 (WP_108901470.1, 938 aa), HYN51_RS04015 (WP_108901663.1, 1020 aa), HYN51_RS06745 (WP_108899320.1, 1041 aa), HYN51_RS06820 (WP_108899334.1, 1002 aa), HYN51_RS06885 (WP_108899344.1, 1134 aa), HYN51_RS10450 (WP_108899970.1, 1093 aa), HYN51_RS16585 (WP_230514031.1, 262 aa)
- TssJ, Type VI secretion system outer membrane lipoprotein TssJ/VasD/EvfM/SciN (COG3521): HYN51_RS06810 (WP_230514030.1, 181 aa), HYN51_RS10400 (WP_230513968.1, 181 aa)
- TssK, Type VI secretion system baseplate component TssK/ImpJ/VasE (COG3522): HYN51_RS06720 (WP_108899315.1, 450 aa), HYN51_RS10475 (WP_108899974.1, 450 aa)
- TssL, Type VI secretion system membrane component TssL/VasF/DotU (COG3455): HYN51_RS06725 (WP_108899316.1, 219 aa), HYN51_RS10470 (WP_108899973.1, 219 aa)
- TssM, Type VI secretion system membrane component TssM/ImcF/VasK (COG3523): HYN51_RS06785 (WP_108899328.1, 1203 aa), HYN51_RS06855 (WP_108899341.1, 1203 aa), HYN51_RS10420 (WP_192878395.1, 1142 aa)
- PAAR, Type VI secretion system tip component, contains N-terminal Pro-Ala-Ala-Arg (PAAR) domain (COG4104): HYN51_RS02970 (WP_108901480.1, 88 aa), HYN51_RS06775 (WP_108899326.1, 87 aa), HYN51_RS06845 (WP_108899339.1, 87 aa), HYN51_RS10425 (WP_108899965.1, 85 aa)
Not found in this genome: TssD (COG3157), TssN (COG6047), TssO (COG6048), Fha1 (COG3456), TagF (COG3913), TagJ (COG4455), TagO (COG6040), Tai4 (COG6045), Tsi6 (COG6042), Tsi6 (COG6043), TsiV (COG6046), Tae4 (COG6044), VasL (COG6041)
